Dimethylallyl diphosphate biosynthesis in Cucumis sativus

Class: Isoprenoid biosynthesis. Proteins placed by automatic annotation (unreviewed entries).

Other members. Genes: Csa_2G074290 (A0A0A0LHK1), Csa_1G656460 (A0A0A0M046)
